# Nucleotide excision repair - Galbibacter sp. BG1
KEGG pathway gaa03420
Organism: Galbibacter sp. BG1 (Prokaryotes > Bacteria > Bacteroidota > Galbibacter)
Derived from the reference map by orthology, which does not show that the pathway is active here.
Class: Genetic Information Processing > Replication and repair

Nucleotide excision repair (NER) is a mechanism to recognize and repair bulky DNA damage caused by compounds, environmental carcinogens, and exposure to UV-light. In humans hereditary defects in the NER pathway are linked to at least three diseases: xeroderma pigmentosum (XP), Cockayne syndrome (CS), and trichothiodystrophy (TTD). The repair of damaged DNA involves at least 30 polypeptides within two different sub-pathways of NER known as transcription-coupled repair (TCR-NER) and global genome repair (GGR-NER). TCR refers to the expedited repair of lesions located in the actively transcribed strand of genes by RNA polymerase II (RNAP II). In GGR-NER the first step of damage recognition involves XPC-hHR23B complex together with XPE complex (in prokaryotes, uvrAB complex). The following steps of GGR-NER and TCR-NER are similar.

## Genes
  mfd (HX109_03925): transcription-repair coupling factor [K03723; EC 5.6.2.4]
  polA (HX109_04495): DNA polymerase I [K02335; EC 2.7.7.7]
  uvrC (HX109_07230): excinuclease ABC subunit UvrC [K03703]
  uvrB (HX109_10365): excinuclease ABC subunit UvrB [K03702]
  ligA (HX109_12810): NAD-dependent DNA ligase LigA [K01972; EC 6.5.1.2]
  uvrA (HX109_13585): excinuclease ABC subunit UvrA [K03701]
  HX109_14250: UvrD-helicase domain-containing protein [K03657; EC 5.6.2.4]
  uvrA (HX109_15920): excinuclease ABC subunit UvrA [K03701]

## Related pathways
  RNA polymerase
